Organism: Chenopodium quinoa
Source: MapMan bin assignment (PLAZA 5.0)

Genes assigned to this bin (2):
- AUR62036796
- AUR62039911

MapMan bin: RNA processing > pre-mRNA splicing > U1/U2/U4/U5-associated Sm accessory ribonucleoprotein complex > component Sm-D1
Identifier: 16.2.2.2
Parent bin: RNA processing > pre-mRNA splicing > U1/U2/U4/U5-associated Sm accessory ribonucleoprotein complex
